D-alanine biosynthesis in Flavisolibacter ginsengisoli DSM 18119

Class: Amino-acid biosynthesis. Proteins placed by automatic annotation (unreviewed entries).

Sub-pathway: D-alanine from L-alanine
Step 1 of 1: alanine racemase (EC 5.1.1.1). Genes: SAMN02745131_02420 (A0A1M5AZV5)
  L-alanine = D-alanine [RHEA:20249]
